L-methionine biosynthesis via salvage pathway in Bacillus methanolicus MGA3

Class: Amino-acid biosynthesis. Proteins placed by automatic annotation (unreviewed entries).

Sub-pathway: S-methyl-5-thio-alpha-D-ribose 1-phosphate from S-methyl-5'-thioadenosine (hydrolase route)
Step 1 of 2: adenosylhomocysteine nucleosidase (EC 3.2.2.9); methylthioadenosine nucleosidase (EC 3.2.2.16). Genes: mtnN (BMMGA3_12180, I3EAS0)
  S-methyl-5'-thioadenosine + H2O = 5-(methylsulfanyl)-D-ribose + adenine [RHEA:13617]
  S-adenosyl-L-homocysteine + H2O = S-(5-deoxy-D-ribos-5-yl)-L-homocysteine + adenine [RHEA:17805]
  5'-deoxyadenosine + H2O = 5-deoxy-D-ribose + adenine [RHEA:29859]
Step 2 of 2: S-methyl-5-thioribose kinase (EC 2.7.1.100). Genes: mtnK (BMMGA3_07500, I3DTV0), mtnK (BMMGA3_05030, I3E801)
  5-(methylsulfanyl)-D-ribose + ATP = 5-(methylsulfanyl)-alpha-D-ribose 1-phosphate + ADP + H(+) [RHEA:22312]

Sub-pathway: L-methionine from S-methyl-5-thio-alpha-D-ribose 1-phosphate
Step 1 of 6: S-methyl-5-thioribose-1-phosphate isomerase (EC 5.3.1.23). Genes: mtnA (BMMGA3_07585, I3E827)
  5-(methylsulfanyl)-alpha-D-ribose 1-phosphate = 5-(methylsulfanyl)-D-ribulose 1-phosphate [RHEA:19989]
Step 2 of 6: methylthioribulose 1-phosphate dehydratase (EC 4.2.1.109). Genes: mtnB (BMMGA3_05055, I3E806)
  5-(methylsulfanyl)-D-ribulose 1-phosphate = 5-methylsulfanyl-2,3-dioxopentyl phosphate + H2O [RHEA:15549]
Step 3 of 6: 2,3-diketo-5-methylthiopentyl-1-phosphate enolase (EC 5.3.2.5). Genes: mtnW (BMMGA3_05045, I3E804)
  5-methylsulfanyl-2,3-dioxopentyl phosphate = 2-hydroxy-5-methylsulfanyl-3-oxopent-1-enyl phosphate [RHEA:18769]
Step 4 of 6: 2-hydroxy-3-keto-5-methylthiopentenyl-1-phosphate phosphatase (EC 3.1.3.87). Genes: mtnX (BMMGA3_05050, I3E805)
  2-hydroxy-5-methylsulfanyl-3-oxopent-1-enyl phosphate + H2O = 1,2-dihydroxy-5-(methylsulfanyl)pent-1-en-3-one + phosphate [RHEA:14481]
Step 5 of 6: acireductone dioxygenase (Fe(2+)-requiring) (EC 1.13.11.54); acireductone dioxygenase (Ni(2+)-requiring) (EC 1.13.11.53). Genes: mtnD (BMMGA3_05060, I3E807)
  1,2-dihydroxy-5-(methylsulfanyl)pent-1-en-3-one + O2 = 4-methylsulfanyl-2-oxobutanoate + formate + 2 H(+) [RHEA:24504]
  1,2-dihydroxy-5-(methylsulfanyl)pent-1-en-3-one + O2 = 3-(methylsulfanyl)propanoate + CO + formate + 2 H(+) [RHEA:14161]
